MapMan bin: Cellular respiration > oxidative phosphorylation > NADH dehydrogenase complex > module N (electron input)
Species: Chenopodium quinoa
Database: MapMan bin assignment (MapMan store resource 546)
Identifier: 2.4.1.1
Parent bin: Cellular respiration > oxidative phosphorylation > NADH dehydrogenase complex
Child terms with annotated genes: Cellular respiration > oxidative phosphorylation > NADH dehydrogenase complex > module N (electron input) > component NQO1/51kDa (2); Cellular respiration > oxidative phosphorylation > NADH dehydrogenase complex > module N (electron input) > component NQO2/24kDa (2); Cellular respiration > oxidative phosphorylation > NADH dehydrogenase complex > module N (electron input) > component NQO3/75kDa (2)

Cellular respiration > oxidative phosphorylation > NADH dehydrogenase complex > module N (electron input) > component NQO1/51kDa (2):
aur62005586-ra aur62024144-ra

Cellular respiration > oxidative phosphorylation > NADH dehydrogenase complex > module N (electron input) > component NQO2/24kDa (2):
- aur62011945-ra
- aur62032260-ra

Cellular respiration > oxidative phosphorylation > NADH dehydrogenase complex > module N (electron input) > component NQO3/75kDa (2):
- aur62037782-ra
- aur62042225-ra
